Chorismate biosynthesis in Pseudohongiella acticola

Class: Metabolic intermediate biosynthesis. Proteins placed by automatic annotation (unreviewed entries).

Sub-pathway: chorismate from D-erythrose 4-phosphate and phosphoenolpyruvate
Step 1 of 7: 3-deoxy-7-phosphoheptulonate synthase (EC 2.5.1.54). Genes: PHACT_13905 (A0A1E8CGT8), PHACT_07625 (A0A1E8CKU6)
  D-erythrose 4-phosphate + phosphoenolpyruvate + H2O = 7-phospho-2-dehydro-3-deoxy-D-arabino-heptonate + phosphate [RHEA:14717]
Step 2 of 7: 3-dehydroquinate synthase (EC 4.2.3.4). Genes: aroB (PHACT_11265, A0A1E8CML9)
  7-phospho-2-dehydro-3-deoxy-D-arabino-heptonate = 3-dehydroquinate + phosphate [RHEA:21968]
Step 3 of 7: 3-dehydroquinate dehydratase (EC 4.2.1.10). Genes: aroQ (PHACT_06670, A0A1E8CK68)
  3-dehydroquinate = 3-dehydroshikimate + H2O [RHEA:21096]
Step 4 of 7: shikimate dehydrogenase (NADP(+)) (EC 1.1.1.25). Genes: aroE (PHACT_09230, A0A1E8CLE5)
  shikimate + NADP(+) = 3-dehydroshikimate + NADPH + H(+) [RHEA:17737]
Step 5 of 7: shikimate kinase (EC 2.7.1.71). Genes: aroK (PHACT_11260, A0A1E8CMZ2)
  shikimate + ATP = 3-phosphoshikimate + ADP + H(+) [RHEA:13121]
Step 6 of 7: 3-phosphoshikimate 1-carboxyvinyltransferase (EC 2.5.1.19). Genes: aroA (PHACT_05790, A0A1E8CNY2)
  3-phosphoshikimate + phosphoenolpyruvate = 5-O-(1-carboxyvinyl)-3-phosphoshikimate + phosphate [RHEA:21256]
Step 7 of 7: chorismate synthase (EC 4.2.3.5). Genes: aroC (PHACT_13040, A0A1E8CG75)
  5-O-(1-carboxyvinyl)-3-phosphoshikimate = chorismate + phosphate [RHEA:21020]
